L-methionine biosynthesis via de novo pathway in Treponema phagedenis

Class: Amino-acid biosynthesis. Proteins placed by automatic annotation (unreviewed entries).

Sub-pathway: L-homoserine from L-aspartate
Step 2 of 3: aspartate-semialdehyde dehydrogenase (EC 1.2.1.11). Genes: asd (TPHV1_70007, A0A0B7GWT1)
  L-aspartate 4-semialdehyde + phosphate + NADP(+) = 4-phospho-L-aspartate + NADPH + H(+) [RHEA:24284]
Step 3 of 3: homoserine dehydrogenase (EC 1.1.1.3). Genes: TPHV1_70006 (A0A0B7GX93)
  L-homoserine + NADP(+) = L-aspartate 4-semialdehyde + NADPH + H(+) [RHEA:15761]

Sub-pathway: O-acetyl-L-homoserine from L-homoserine
Step 1 of 1: homoserine O-acetyltransferase (EC 2.3.1.31). Genes: metA (TPHV1_70009, A0A0B7H2F7)
  L-homoserine + acetyl-CoA = O-acetyl-L-homoserine + CoA [RHEA:13701]
